# Nitrogen metabolism - Trichomycterus rosablanca
KEGG pathway trn00910
Organism: Trichomycterus rosablanca (Eukaryotes > Animals > Fishes > Siluriformes)
Derived from the reference map by orthology, which does not show that the pathway is active here.
Class: Metabolism > Energy metabolism

The biological process of the nitrogen cycle is a complex interplay among different microorganisms catalyzing different reactions, where nitrogen is found in various oxidation states ranging from +5 in nitrate to -3 in ammonia. The core nitrogen cycle involves four reduction pathways and two oxidation pathways. Nitrogen fixation is the process of reducing atmospheric molecular nitrogen to ammonia, a biologically useful reduced form incorporated into amino acids and other vital compounds. The ability of fixing atmospheric nitrogen by the nitrogenase enzyme complex is present in restricted prokaryotes (diazotrophs). The other reduction pathways are assimilatory nitrate reduction and dissimilatory nitrate reduction both for conversion to ammonia, and denitrification. Denitrification is a respiration in which nitrate or nitrite is reduced as a terminal electron acceptor under low oxygen or anoxic conditions, producing gaseous nitrogen compounds (N2, NO and N2O) to the atmosphere. The two oxidation pathways are nitrification and anaerobic ammonium oxidation (anammox). Nitrification is the oxidation of ammonia (NH3) with oxygen into nitrite followed by the oxidation of nitrite into nitrate. The first step is performed by ammonia-oxidizing microorganisms (e.g., Nitrosomonas and Nitrosococcus) and the second step by nitrite-oxidizing microorganisms (e.g., Nitrobacter). Anammox is a biochemical process of oxidizing ammonium (NH4+) into dinitrogen gas (N2) using nitrite as an electron acceptor. It occurs in the anammoxosome, a membrane bound compartment inside the cytoplasm, of anammox bacteria (e.g., Planctomycetes).

Reactions
Ammonia => L-Glutamine. ATP + L-Glutamate + Ammonia <=> ADP + Orthophosphate + L-Glutamine (R00253, EC 6.3.1.2). Catalysed by glutamine synthetase: glula (134302324), glulb (134316817), 134330831.
L-Glutamate <=> Ammonia. L-Glutamate + NAD+ + H2O <=> 2-Oxoglutarate + Ammonia + NADH + H+ (R00243, EC 1.4.1.3). Catalysed by glutamate dehydrogenase (NAD(P)+): glud1a (134314807), glud1b (134321245).
L-Glutamate <=> Ammonia. L-Glutamate + NADP+ + H2O <=> 2-Oxoglutarate + Ammonia + NADPH + H+ (R00248, EC 1.4.1.3). Catalysed by glutamate dehydrogenase (NAD(P)+): glud1a, glud1b.
CO2 => HCO3-. HCO3- + H+ <=> CO2 + H2O (R10092, EC 4.2.1.1). Catalysed by carbonic anhydrase: ca7 (134304077), ca14 (134310074), 134317490, ca12 (134318674), ca5a (134319249), ca6 (134333858), ca8 (134334509); carbonic anhydrase 2: cahz (134302396), 134309757; carbonic anhydrase 4: 134303647, 134321648.
